Photosynthesis > calvin cycle > ribulose-1,5-bisphosphat carboxylase/oxygenase (RuBisCo) activity > RuBisCo assembly > assembly factor (RAF1)
Lupinus albus, MapMan bin assignment (PLAZA 5.0)

Identifier: 1.2.1.2.5
Parent bin: Photosynthesis > calvin cycle > ribulose-1,5-bisphosphat carboxylase/oxygenase (RuBisCo) activity > RuBisCo assembly

Genes assigned to this bin (2):
- Lalb_Chr18g0044051
- Lalb_Chr06g0168341
